Lipoprotein biosynthesis (N-acyl transfer) in Sagittula marina

Class: Protein modification. Proteins placed by automatic annotation (unreviewed entries).

Member: apolipoprotein N-acyltransferase (EC 2.3.1.269). Genes: lnt (GGQ68_004187, A0A7W6DRH9), lnt (GGQ68_004324, A0A7W6DRN4)
  N-terminal S-1,2-diacyl-sn-glyceryl-L-cysteinyl-[lipoprotein] + a glycerophospholipid = N-acyl-S-1,2-diacyl-sn-glyceryl-L-cysteinyl-[lipoprotein] + a 2-acyl-sn-glycero-3-phospholipid + H(+) [RHEA:48228]
